# Protein biosynthesis > ribosome biogenesis > ribosome assembly > ribosomal protein arginine N-methyltransferase (PRMT3)

Organism: Brassica napus
Source: MapMan bin assignment (PLAZA 5.0)

Genes assigned to this bin (4):
- C03p45550
- A05p37090
- C05p55520
- A03p37560

Identifier: 17.1.4.1
Parent bin: Protein biosynthesis > ribosome biogenesis > ribosome assembly
